Organism: Escherichia coli Nissle 1917
Source: ECOL316435-WGSCyc 22.0 (computationally predicted pathway/genome database)

Reaction steps:
1. H+ + L-glutamine + 2-oxoglutarate + NADPH => 2 L-glutamate + NADP+ (EC 1.4.1.13)
   enzyme: Glutamate synthase [NADPH] small chain, encoded by GNBM-4187, GNBM-446, GNBM-2958, GNBM-1419
   enzyme: Glutamate synthase [NADPH] large chain, encoded by GNBM-1418

Genes (5): GNBM-4187, GNBM-446, GNBM-2958, GNBM-1419, GNBM-1418

The pathway described above is: glutamine degradation II

Identifier: GLUTAMINEFUM-PWY
Synonyms: glutamine degradation III
Pathway class: L-glutamine Degradation
Linked pathways: L-glutamate -> glutamate degradation II
Evidence: computational
